Growth hormone synthesis, secretion and action - Globicephala melas (long-finned pilot whale)
KEGG pathway gmf04935
Organism: Globicephala melas (long-finned pilot whale) (Eukaryotes > Animals > Mammals > Artiodactyla)
Derived from the reference map by orthology, which does not show that the pathway is active here.
Class: Organismal Systems > Endocrine system

[Interactions and regulation (reference wiring, genes placed by orthology)]
  GHRH activates GHRHR.
  GHRHR activates GNAS/138842343 [GNAS].
  GNAS/138842343 [GNAS] activates ADCY1 group (ADCY1, ADCY2, ADCY3, ADCY4, ADCY5, ADCY6, ADCY7, ADCY8, ADCY9).
  ADCY1 group activates 3',5'-Cyclic AMP.
  3',5'-Cyclic AMP activates PRKACB/PRKACA.
  PRKACB/PRKACA activates CREB1 group (CREB1, ATF2, ATF4, CREB3L4, CREB3L2, CREB3L1, CREB3L3, CREB3, CREB5, ATF6B) by phosphorylation.
  PRKACB/PRKACA indirectly activates CACNA1S group (CACNA1S, CACNA1C, CACNA1D, CACNA1F).
  CREB1 group induces expression of POU1F1 and FOS.
  FOS induces expression of 115845417 [GH].
  POU1F1 induces expression of 115845417 [GH].
  SST activates SSTR2/SSTR3/SSTR5.
  SSTR2/SSTR3/SSTR5 activates GNAI1/GNAI2/GNAI3.
  GNAI1/GNAI2/GNAI3 inhibits ADCY1 group.
  GHRL activates GHSR.
  GHSR activates GNAQ/GNA11.
  GHSR binds MRAP2.
  GNAQ/GNA11 activates PLCB3 group (PLCB3, PLCB2, PLCB4, PLCB1).
  PLCB3 group activates Diacylglycerol and D-myo-Inositol 1,4,5-trisphosphate.
  Diacylglycerol activates PRKCA/PRKCB/PRKCG.
  D-myo-Inositol 1,4,5-trisphosphate activates ITPR1/ITPR2.
  Calcium cation activates PRKCA/PRKCB/PRKCG.
  PRKCA/PRKCB/PRKCG activates CACNA1S group.
  115845417 [GH] activates GHR.
  GHR activates 115863861 [JAK2].
  115863861 [JAK2] activates PLCG1/PLCG2, SHC1 group (SHC1, SHC2, SHC3, SHC4), STAT1 group (STAT1, STAT3, 115843677 [STAT5A], 115843775 [STAT5B]), IRS1 group (IRS1, IRS2, IRS4, 115846768 [IRS3]) and PTK2.
  PLCG1/PLCG2 activates Diacylglycerol and D-myo-Inositol 1,4,5-trisphosphate.
  SHC1 group activates GRB2.
  GRB2 activates SOS2/SOS1/115853210 [SOS].
  SOS2/SOS1/115853210 [SOS] activates HRAS/KRAS/NRAS.
  HRAS/KRAS/NRAS activates RAF1.
  RAF1 activates MAP2K1/MAP2K2 by phosphorylation.
  MAP2K1/MAP2K2 activates MAPK1/MAPK3 by phosphorylation.
  MAPK1/MAPK3 induces expression of IGF1, JUNB, SOCS1/SOCS2/SOCS3, IGFALS, FOS and IGFBP3.
  IRS1 group activates PIK3R1 group (PIK3R1, PIK3R3, PIK3R2, PIK3CA, PIK3CB, PIK3CD).
  PIK3R1 group activates AKT3/AKT2/AKT1.
  AKT3/AKT2/AKT1 inhibits GSK3B.
  AKT3/AKT2/AKT1 indirectly activates MTOR.
  MTOR induces expression of IGF1, JUNB, SOCS1/SOCS2/SOCS3, IGFALS, FOS and IGFBP3.
  GSK3B represses expression of IGF1, JUNB, SOCS1/SOCS2/SOCS3, IGFALS, FOS and IGFBP3.
  STAT1 group induces expression of IGF1, JUNB, SOCS1/SOCS2/SOCS3, IGFALS, FOS and IGFBP3.
  PTK2 activates BCAR1 and CRKL/CRK.
  CRKL/CRK activates MAP3K1.
  MAP3K1 activates MAP2K3/MAP2K4/MAP2K6 by phosphorylation.
  MAP2K3/MAP2K4/MAP2K6 activates MAPK9/MAPK10/MAPK8 and MAPK11 group (MAPK11, MAPK12, MAPK13, MAPK14) by phosphorylation.
  BCAR1 activates MAP3K1.

[Genes]
  PIK3CA (115856680): (RefSeq) phosphatidylinositol 4,5-bisphosphate 3-kinase catalytic subunit alpha isoform [K00922; EC 2.7.1.153]
  PIK3CB (115862047): (RefSeq) phosphatidylinositol 4,5-bisphosphate 3-kinase catalytic subunit beta isoform isoform X1 [K00922; EC 2.7.1.153]
  PIK3CD (115864996): (RefSeq) phosphatidylinositol 4,5-bisphosphate 3-kinase catalytic subunit delta isoform isoform X1 [K00922; EC 2.7.1.153]
  PLCG1 (115845534): (RefSeq) 1-phosphatidylinositol 4,5-bisphosphate phosphodiesterase gamma-1 isoform X1 [K01116; EC 3.1.4.11]
  PIK3R1 (115846155): (RefSeq) phosphatidylinositol 3-kinase regulatory subunit alpha isoform X1 [K02649]
  PIK3R3 (115860360): (RefSeq) phosphatidylinositol 3-kinase regulatory subunit gamma isoform X1 [K02649]
  PIK3R2 (115865378): (RefSeq) phosphatidylinositol 3-kinase regulatory subunit beta isoform X1 [K02649]
  PRKCA (115842743): (RefSeq) protein kinase C alpha type [K02677; EC 2.7.11.13]
  HRAS (115849552): (RefSeq) GTPase HRas isoform X1 [K02833]
  GSK3B (115853832): glycogen synthase kinase 3 beta [K03083; EC 2.7.11.26]
  SOS2 (115852266): son of sevenless [K03099]
  115853210: son of sevenless [K03099]
  SOS1 (115854101): son of sevenless [K03099]
  SSTR2 (115842778): somatostatin receptor 2 [K04218]
  SSTR3 (115852839): somatostatin receptor 3 [K04219]
  SSTR5 (115861631): somatostatin receptor 5 [K04221]
  GHSR (115856879): growth hormone secretagogue receptor [K04284]
  PRKACB (115858306): protein kinase A [K04345; EC 2.7.11.11]
  PRKACA (115865255): protein kinase A [K04345; EC 2.7.11.11]
  GRB2 (115842619): (RefSeq) growth factor receptor-bound protein 2 isoform X1 [K04364]
  RAF1 (115844121): RAF proto-oncogene serine/threonine-protein kinase [K04366; EC 2.7.11.1]
  MAP2K1 (115862891): mitogen-activated protein kinase kinase 1 [K04368; EC 2.7.12.2]
  MAP2K2 (115865036): mitogen-activated protein kinase kinase 2 [K04369; EC 2.7.12.2]
  MAPK1 (115841907): mitogen-activated protein kinase 1/3 [K04371; EC 2.7.11.24]
  MAPK3 (115861165): mitogen-activated protein kinase 1/3 [K04371; EC 2.7.11.24]
  ATF4 (115852776): cyclic AMP-dependent transcription factor ATF-4 [K04374]
  FOS (115839720): (RefSeq) protein c-Fos [K04379]
  MAP3K1 (115845528): mitogen-activated protein kinase kinase kinase 1 [K04416; EC 2.7.11.25]
  MAP2K4 (115855808): mitogen-activated protein kinase kinase 4 [K04430; EC 2.7.12.2]
  MAP2K3 (115855723): mitogen-activated protein kinase kinase 3 [K04432; EC 2.7.12.2]
  MAP2K6 (115842766): mitogen-activated protein kinase kinase 6 [K04433; EC 2.7.12.2]
  CRKL (115841921): C-crk adapter molecule crk [K04438]
  CRK (115855996): C-crk adapter molecule crk [K04438]
  MAPK9 (115846189): mitogen-activated protein kinase 8/9/10 (c-Jun N-terminal kinase) [K04440; EC 2.7.11.24]
  MAPK10 (115847309): mitogen-activated protein kinase 8/9/10 (c-Jun N-terminal kinase) [K04440; EC 2.7.11.24]
  MAPK8 (115847633): mitogen-activated protein kinase 8/9/10 (c-Jun N-terminal kinase) [K04440; EC 2.7.11.24]
  MAPK11 (115852631): p38 MAP kinase [K04441; EC 2.7.11.24]
  MAPK12 (115852632): p38 MAP kinase [K04441; EC 2.7.11.24]
  MAPK13 (115860778): p38 MAP kinase [K04441; EC 2.7.11.24]
  MAPK14 (115860779): p38 MAP kinase [K04441; EC 2.7.11.24]
  115863861: Janus kinase 2 [K04447; EC 2.7.10.2]
  ATF2 (115849812): cyclic AMP-dependent transcription factor ATF-2 [K04450]
  AKT3 (115859512): RAC serine/threonine-protein kinase [K04456; EC 2.7.11.1]
  AKT2 (115862431): RAC serine/threonine-protein kinase [K04456; EC 2.7.11.1]
  AKT1 (115867161): RAC serine/threonine-protein kinase [K04456; EC 2.7.11.1]
  CREBBP (115848108): E1A/CREB-binding protein [K04498; EC 2.3.1.48]
  EP300 (115852753): E1A/CREB-binding protein [K04498; EC 2.3.1.48]
  GHRHR (115853527): growth hormone releasing hormone receptor [K04584]
  GNAI1 (115840856): guanine nucleotide-binding protein G(i) subunit alpha [K04630]
  GNAI2 (115858889): guanine nucleotide-binding protein G(i) subunit alpha [K04630]
  GNAI3 (115859697): guanine nucleotide-binding protein G(i) subunit alpha [K04630]
  GNAS (115844532): guanine nucleotide-binding protein G(s) subunit alpha [K04632]
  138842343: guanine nucleotide-binding protein G(s) subunit alpha [K04632]
  GNAQ (115863786): guanine nucleotide-binding protein G(q) subunit alpha [K04634]
  GNA11 (115846684): guanine nucleotide-binding protein subunit alpha-11 [K04635]
  STAT3 (115843678): signal transducer and activator of transcription 3 [K04692]
  SOCS1 (115867577): suppressor of cytokine signaling 1 [K04694]
  SOCS2 (115853023): suppressor of cytokine signaling 2 [K04695]
  SOCS3 (115842686): suppressor of cytokine signaling 3 [K04696]
  CACNA1C (115841104): voltage-dependent calcium channel L type alpha-1C [K04850]
  CACNA1D (115858982): voltage-dependent calcium channel L type alpha-1D [K04851]
  CACNA1F (115847133): voltage-dependent calcium channel L type alpha-1F [K04853]
  CACNA1S (115845968): voltage-dependent calcium channel L type alpha-1S [K04857]
  ITPR1 (115859112): inositol 1,4,5-triphosphate receptor type 1 [K04958]
  ITPR2 (115839157): inositol 1,4,5-triphosphate receptor type 2 [K04959]
  GHR (115866494): growth hormone receptor [K05080]
  SST (115855617): somatostatin [K05237]
  GHRL (132598167): ghrelin [K05254]
  GHRH (115839210): growth hormone-releasing hormone [K05260]
  115845417: growth hormone [K05438]
  IGF1 (115852931): insulin-like growth factor 1 [K05459]
  PTK2 (115863277): focal adhesion kinase 1 [K05725; EC 2.7.10.2]
  BCAR1 (115856806): breast cancer anti-estrogen resistance 1 [K05726]
  PLCB3 (115840589): (RefSeq) 1-phosphatidylinositol 4,5-bisphosphate phosphodiesterase beta-3 [K05858; EC 3.1.4.11]
  PLCB2 (115845249): (RefSeq) 1-phosphatidylinositol 4,5-bisphosphate phosphodiesterase beta-2 isoform X1 [K05858; EC 3.1.4.11]
  PLCB4 (115861605): (RefSeq) 1-phosphatidylinositol 4,5-bisphosphate phosphodiesterase beta-4 isoform X1 [K05858; EC 3.1.4.11]
  PLCB1 (115861608): (RefSeq) 1-phosphatidylinositol 4,5-bisphosphate phosphodiesterase beta-1 isoform X1 [K05858; EC 3.1.4.11]
  PLCG2 (115856762): (RefSeq) 1-phosphatidylinositol 4,5-bisphosphate phosphodiesterase gamma-2 [K05859; EC 3.1.4.11]
  CREB1 (115851483): cyclic AMP-responsive element-binding protein 1 [K05870]
  SHC1 (115844713): SHC-transforming protein 1 [K06279]
  IRS2 (115853363): insulin receptor substrate 2 [K07187]
  MTOR (115864626): (RefSeq) serine/threonine-protein kinase mTOR [K07203; EC 2.7.11.1]
  KRAS (115839163): (RefSeq) GTPase KRas isoform X2 [K07827]
  NRAS (115859783): (RefSeq) GTPase NRas [K07828]
  ADCY1 (115860958): adenylate cyclase 1 [K08041; EC 4.6.1.1]
  ADCY2 (115853197): adenylate cyclase 2 [K08042; EC 4.6.1.1]
  ADCY3 (115854254): adenylate cyclase 3 [K08043; EC 4.6.1.1]
  ADCY4 (115852165): adenylate cyclase 4 [K08044; EC 4.6.1.1]
  ADCY5 (115854405): adenylate cyclase 5 [K08045; EC 4.6.1.1]
  ADCY6 (115841380): adenylate cyclase 6 [K08046; EC 4.6.1.1]
  ADCY7 (115840303): adenylate cyclase 7 [K08047; EC 4.6.1.1]
  ADCY8 (115863242): adenylate cyclase 8 [K08048; EC 4.6.1.1]
  ADCY9 (115848149): adenylate cyclase 9 [K08049; EC 4.6.1.1]
  JUNB (115865297): transcription factor jun-B [K09028]
  CREB5 (115853780): cyclic AMP-responsive element-binding protein 5 [K09047]
  CREB3L4 (115844587): cyclic AMP-responsive element-binding protein 3 [K09048]
  CREB3L2 (115851727): cyclic AMP-responsive element-binding protein 3 [K09048]
  CREB3L1 (115857496): cyclic AMP-responsive element-binding protein 3 [K09048]
  CREB3L3 (115865034): cyclic AMP-responsive element-binding protein 3 [K09048]
  CREB3 (115867833): cyclic AMP-responsive element-binding protein 3 [K09048]
  ATF6B (115849419): cyclic AMP-dependent transcription factor ATF-6 beta [K09049]
  POU1F1 (115855692): POU domain transcription factor, class 1 [K09363]
  IGFBP3 (115860959): (RefSeq) insulin-like growth factor-binding protein 3 [K10138]
  STAT1 (115847682): signal transducer and activator of transcription 1 [K11220]
  115843677: signal transducer and activator of transcription 5A [K11223]
  115843775: signal transducer and activator of transcription 5B [K11224]
  IRS1 (115839880): insulin receptor substrate 1 [K16172]
  IGFALS (115861427): insulin-like growth factor-binding protein complex acid labile subunit [K17256]
  115846768: insulin receptor substrate 3 [K17445]
  IRS4 (115841607): insulin receptor substrate 4 [K17446]
  SHC2 (115846651): SHC-transforming protein 2 [K17447]
  SHC3 (115840072): SHC-transforming protein 3 [K17448]
  SHC4 (115845068): SHC-transforming protein 4 [K17449]
  PRKCB (115861107): classical protein kinase C beta type [K19662; EC 2.7.11.13]
  PRKCG (115847731): classical protein kinase C gamma type [K19663; EC 2.7.11.13]
  MRAP2 (115854812): melanocortin-2 receptor accessory protein 2 [K25968]
